EMBL GEMs Novosphingobium rosa NBRC 15208: Membrane Lipid Metabolism
Organism: Novosphingobium rosa NBRC 15208
56 reactions and 40 genes.
The model file names no subsystems; reactions are grouped by the subsystem or pathway that their identifiers have in BiGG, VMH, KEGG or MetaCyc, so a group may be only a fragment of its pathway.

- Butanoyl-CoA + FAD ⇌ Crotonoyl-CoA + FADH2 in the cytosol. Acyl-CoA dehydrogenase (butanoyl-CoA) (EC 1.3.99.3), encoded by WP_068079940.1 or WP_068086628.1 or WP_068086723.1 or WP_068086734.1 or WP_068086751.1 or WP_068092064.1.
- (S)-3-Hydroxybutanoyl-CoA ⇌ Crotonoyl-CoA + H2O in the cytosol. 3-hydroxyacyl-CoA dehydratase (3-hydroxybutanoyl-CoA) (EC 4.2.1.55), encoded by WP_068086727.1 or WP_068086745.1 or WP_068087038.1 or WP_068088778.1 or WP_068088854.1 or WP_068088867.1 or WP_068088924.1 or WP_068090337.1.
- FAD + Hexanoyl-CoA (n-C6:0CoA) ⇌ FADH2 + Trans-Hex-2-enoyl-CoA in the cytosol. Acyl-CoA dehydrogenase (hexanoyl-CoA) (EC 1.3.99.3), encoded by WP_068079940.1 or WP_068086628.1 or WP_068086723.1 or WP_068086734.1 or WP_068086751.1 or WP_068092064.1.
- (S)-3-Hydroxyhexanoyl-CoA ⇌ H2O + Trans-Hex-2-enoyl-CoA in the cytosol. 3-hydroxyacyl-CoA dehydratase (3-hydroxyhexanoyl-CoA) (EC 4.2.1.74), encoded by WP_068086727.1 or WP_068086745.1 or WP_068087038.1 or WP_068088778.1 or WP_068088854.1 or WP_068088867.1 or WP_068088924.1 or WP_068088939.1 or WP_068090337.1.
- FAD + Octanoyl-CoA (n-C8:0CoA) ⇌ FADH2 + Trans-Oct-2-enoyl-CoA in the cytosol. Acyl-CoA dehydrogenase (octanoyl-CoA) (EC 1.3.99.3), encoded by WP_068079940.1 or WP_068086628.1 or WP_068086723.1 or WP_068086751.1 or WP_068092064.1.
- (S)-3-Hydroxyoctanoyl-CoA ⇌ H2O + Trans-Oct-2-enoyl-CoA in the cytosol. 3-hydroxyacyl-CoA dehydratase (3-hydroxyoctanoyl-CoA) (EC 4.2.1.74), encoded by WP_068086727.1 or WP_068086745.1 or WP_068087038.1 or WP_068088778.1 or WP_068088854.1 or WP_068088867.1 or WP_068088924.1 or WP_068088939.1 or WP_068090337.1.
- Dodecanoyl-CoA (n-C12:0CoA) + FAD → Trans-Dodec-2-enoyl-CoA + FADH2 in the cytosol. Acyl-CoA dehydrogenase (dodecanoyl-CoA) (EC 1.3.99.3), encoded by WP_068079940.1 or WP_068086628.1 or WP_068086723.1 or WP_068086751.1 or WP_068092064.1.
- (S)-3-Hydroxydodecanoyl-CoA ⇌ Trans-Dodec-2-enoyl-CoA + H2O in the cytosol. 3-hydroxyacyl-CoA dehydratase (3-hydroxydodecanoyl-CoA) (EC 4.2.1.74), encoded by WP_068086727.1 or WP_068086745.1 or WP_068087038.1 or WP_068088778.1 or WP_068088854.1 or WP_068088867.1 or WP_068088924.1 or WP_068090337.1.
- FAD + Tetradecanoyl-CoA (n-C14:0CoA) ⇌ FADH2 + Trans-Tetradec-2-enoyl-CoA in the cytosol. Acyl-CoA dehydrogenase (tetradecanoyl-CoA) (EC 1.3.99.3), encoded by WP_068079940.1 or WP_068086628.1 or WP_068086723.1 or WP_068086751.1 or WP_068092064.1.
- Tetradecenoyl-CoA (n-C14:1CoA) ⇌ Trans-Tetradec-2-enoyl-CoA in the cytosol. 3-cis-2-trans-enoyl-CoA isomerase (EC 5.3.3.8), encoded by WP_068086745.1 or WP_068087038.1 or WP_068088382.1 or WP_068088778.1 or WP_068088867.1 or WP_068088924.1 or WP_068090337.1.
- (S)-3-Hydroxytetradecanoyl-CoA ⇌ H2O + Trans-Tetradec-2-enoyl-CoA in the cytosol. 3-hydroxyacyl-CoA dehydratase (3-hydroxytetradecanoyl-CoA) (EC 4.2.1.74), encoded by WP_068086727.1 or WP_068086745.1 or WP_068087038.1 or WP_068088778.1 or WP_068088854.1 or WP_068088867.1 or WP_068088924.1 or WP_068088939.1 or WP_068090337.1.
- FAD + Stearoyl-CoA (n-C18:0CoA) ⇌ FADH2 + Trans-Octadec-2-enoyl-CoA in the cytosol. Acyl-CoA dehydrogenase (octadecanoyl-CoA), encoded by WP_068079940.1 or WP_068086628.1 or WP_068086723.1 or WP_068086751.1 or WP_068092064.1.
- Octadecenoyl-CoA (n-C18:1CoA) ⇌ Trans-Octadec-2-enoyl-CoA in the cytosol. 3-cis-2-trans-enoyl-CoA isomerase (EC 5.3.3.8), encoded by WP_068086745.1 or WP_068087038.1 or WP_068088382.1 or WP_068088778.1 or WP_068088867.1 or WP_068088924.1 or WP_068090337.1.
- (S)-3-Hydroxyoctadecanoyl-CoA ⇌ H2O + Trans-Octadec-2-enoyl-CoA in the cytosol. 3-hydroxyacyl-CoA dehydratase (3-hydroxyoctadecanoyl-CoA) (EC 4.2.1.134), encoded by WP_068086745.1 or WP_068087038.1 or WP_068088778.1 or WP_068088854.1 or WP_068088867.1 or WP_068088924.1 or WP_068090337.1.
- Hexadecenoyl-CoA (n-C16:1CoA) ⇌ Trans-Hexadec-2-enoyl-CoA in the cytosol. 3-cis-2-trans-enoyl-CoA isomerase (EC 5.3.3.8), encoded by WP_068086745.1 or WP_068087038.1 or WP_068088382.1 or WP_068088778.1 or WP_068088867.1 or WP_068088924.1 or WP_068090337.1.
- FAD + Palmitoyl-CoA (n-C16:0CoA) ⇌ FADH2 + Trans-Hexadec-2-enoyl-CoA in the cytosol. Acyl-CoA dehydrogenase (hexadecanoyl-CoA) (EC 1.3.99.3), encoded by WP_068079940.1 or WP_068086628.1 or WP_068086723.1 or WP_068086751.1 or WP_068092064.1.
- (S)-3-Hydroxyhexadecanoyl-CoA ⇌ H2O + Trans-Hexadec-2-enoyl-CoA in the cytosol. 3-hydroxyacyl-CoA dehydratase (3-hydroxyhexadecanoyl-CoA) (EC 4.2.1.74), encoded by WP_068086727.1 or WP_068086745.1 or WP_068087038.1 or WP_068088778.1 or WP_068088854.1 or WP_068088867.1 or WP_068088924.1 or WP_068088939.1 or WP_068090337.1.
- 2 Acetyl-CoA ⇌ Acetoacetyl-CoA + CoA in the cytosol. Acetyl-CoA C-acetyltransferase (EC 2.3.1.9), encoded by WP_068079944.1 or WP_068083019.1 or WP_068085356.1 or WP_068086805.1 or WP_068086923.1 or WP_068088918.1 or WP_068090329.1 or WP_068092308.1.
- Acetoacetyl-CoA + H+ + NADH ⇌ (S)-3-Hydroxybutanoyl-CoA + NAD+ in the cytosol. 3-hydroxyacyl-CoA dehydrogenase (acetoacetyl-CoA) (EC 1.1.1.35), encoded by WP_068088854.1 or WP_068092988.1.
- (S)-3-Hydroxybutanoyl-CoA + NAD+ → Acetoacetyl-CoA + H+ + NADH in the cytosol. 3-hydroxyacyl-CoA dehydrogenase (acetoacetyl-CoA) (EC 1.1.1.35), encoded by WP_068086735.1 or WP_068088382.1 or WP_068088854.1.
- Acetoacetyl-CoA + CoA → 2 Acetyl-CoA in the cytosol. 3-ketoacyl-CoA thiolase (EC 2.3.1.9), encoded by WP_068079944.1 or WP_068085356.1 or WP_068089131.1.
- Acetyl-CoA + Butanoyl-CoA ⇌ 3-Oxohexanoyl-CoA + CoA in the cytosol. Acetyl-CoA C-acyltransferase (butanoyl-CoA) (r) (EC 2.3.1.9), encoded by WP_068079944.1 or WP_068083019.1 or WP_068085356.1 or WP_068086923.1 or WP_068088918.1.
- 3-Oxohexanoyl-CoA + H+ + NADH ⇌ (S)-3-Hydroxyhexanoyl-CoA + NAD+ in the cytosol. 3-hydroxyacyl-CoA dehydrogenase (3-oxohexanoyl-CoA) (EC 1.1.1.35), encoded by WP_068079942.1 or WP_068088854.1 or WP_068092988.1.
- (S)-3-Hydroxyhexanoyl-CoA + NAD+ → 3-Oxohexanoyl-CoA + H+ + NADH in the cytosol. 3-hydroxyacyl-CoA dehydrogenase (3-oxohexanoyl-CoA) (EC 1.1.1.35), encoded by WP_068086735.1 or WP_068088382.1 or WP_068088854.1.
- Acetyl-CoA + Hexanoyl-CoA (n-C6:0CoA) ⇌ 3-Oxooctanoyl-CoA + CoA in the cytosol. Acetyl-CoA C-acyltransferase (hexanoyl-CoA) (r) (EC 2.3.1.9), encoded by WP_068079944.1 or WP_068083019.1 or WP_068085356.1 or WP_068086923.1 or WP_068088918.1.
- 3-Oxooctanoyl-CoA + H+ + NADH ⇌ (S)-3-Hydroxyoctanoyl-CoA + NAD+ in the cytosol. 3-hydroxyacyl-CoA dehydrogenase (3-oxooctanoyl-CoA) (EC 1.1.1.35), encoded by WP_068079942.1 or WP_068088854.1 or WP_068092988.1.
- (S)-3-Hydroxyoctanoyl-CoA + NAD+ → 3-Oxooctanoyl-CoA + H+ + NADH in the cytosol. 3-hydroxyacyl-CoA dehydrogenase (3-oxooctanoyl-CoA) (EC 1.1.1.35), encoded by WP_068086735.1 or WP_068088382.1 or WP_068088854.1.
- Acetyl-CoA + Octanoyl-CoA (n-C8:0CoA) ⇌ 3-Oxodecanoyl-CoA + CoA in the cytosol. Acetyl-CoA C-acyltransferase (octanoyl-CoA) (r) (EC 2.3.1.9), encoded by WP_068079944.1 or WP_068083019.1 or WP_068085356.1 or WP_068086923.1 or WP_068088918.1.
- 3-Oxodecanoyl-CoA + H+ + NADH ⇌ (S)-3-Hydroxydecanoyl-CoA + NAD+ in the cytosol. 3-hydroxyacyl-CoA dehydrogenase (3-oxodecanoyl-CoA) (EC 1.1.1.35), encoded by WP_068079942.1 or WP_068088854.1 or WP_068092988.1.
- (S)-3-Hydroxydecanoyl-CoA ⇌ Trans-Dec-2-enoyl-CoA + H2O in the cytosol. 3-hydroxyacyl-CoA dehydratase (3-hydroxydecanoyl-CoA) (EC 4.2.1.74), encoded by WP_068086727.1 or WP_068086745.1 or WP_068087038.1 or WP_068088778.1 or WP_068088854.1 or WP_068088867.1 or WP_068088924.1 or WP_068088939.1 or WP_068090337.1.
- Decanoyl-CoA (n-C10:0CoA) + FAD ⇌ Trans-Dec-2-enoyl-CoA + FADH2 in the cytosol. Acyl-CoA dehydrogenase (decanoyl-CoA) (EC 1.3.99.3), encoded by WP_068079940.1 or WP_068086628.1 or WP_068086723.1 or WP_068086751.1 or WP_068092064.1.
- (S)-3-Hydroxydecanoyl-CoA + NAD+ → 3-Oxodecanoyl-CoA + H+ + NADH in the cytosol. 3-hydroxyacyl-CoA dehydrogenase (3-oxodecanoyl-CoA) (EC 1.1.1.35), encoded by WP_068086735.1 or WP_068088382.1 or WP_068088854.1.
- Acetyl-CoA + Dodecanoyl-CoA (n-C12:0CoA) ⇌ 3-Oxotetradecanoyl-CoA + CoA in the cytosol. Acetyl-CoA C-acyltransferase (dodecanoyl-CoA) (r) (EC 2.3.1.9), encoded by WP_068079944.1 or WP_068083019.1 or WP_068085356.1 or WP_068086923.1 or WP_068088918.1.
- 3-Oxotetradecanoyl-CoA + H+ + NADH ⇌ (S)-3-Hydroxytetradecanoyl-CoA + NAD+ in the cytosol. 3-hydroxyacyl-CoA dehydrogenase (3-oxotetradecanoyl-CoA) (EC 1.1.1.35), encoded by WP_068079942.1 or WP_068088854.1 or WP_068092988.1.
- (S)-3-Hydroxytetradecanoyl-CoA + NAD+ → 3-Oxotetradecanoyl-CoA + H+ + NADH in the cytosol. 3-hydroxyacyl-CoA dehydrogenase (3-oxotetradecanoyl-CoA) (EC 1.1.1.35), encoded by WP_068086735.1 or WP_068088382.1 or WP_068088854.1.
- Acetyl-CoA + Tetradecanoyl-CoA (n-C14:0CoA) ⇌ 3-Oxohexadecanoyl-CoA + CoA in the cytosol. Acetyl-CoA C-acyltransferase (tetradecanoyl-CoA) (r) (EC 2.3.1.9), encoded by WP_068079944.1 or WP_068083019.1 or WP_068085356.1 or WP_068086923.1 or WP_068088918.1.
- 3-Oxohexadecanoyl-CoA + H+ + NADH ⇌ (S)-3-Hydroxyhexadecanoyl-CoA + NAD+ in the cytosol. 3-hydroxyacyl-CoA dehydrogenase (3-oxohexadecanoyl-CoA) (EC 1.1.1.35), encoded by WP_068079942.1 or WP_068088854.1 or WP_068092988.1.
- (S)-3-Hydroxyhexadecanoyl-CoA + NAD+ → 3-Oxohexadecanoyl-CoA + H+ + NADH in the cytosol. 3-hydroxyacyl-CoA dehydrogenase (3-oxohexadecanoyl-CoA) (EC 1.1.1.35), encoded by WP_068086735.1 or WP_068088382.1 or WP_068088854.1.
- 3-Oxooctadecanoyl-CoA + CoA ⇌ Acetyl-CoA + Palmitoyl-CoA (n-C16:0CoA) in the cytosol. Acetyl-CoA acyltransferase (hexadecanoyl-CoA), (r), encoded by WP_068079944.1 or WP_068083019.1 or WP_068085356.1 or WP_068086923.1 or WP_068088918.1.
- Acetyl-CoA + ATP + Bicarbonate → ADP + H+ + Malonyl-CoA + Phosphate in the cytosol. Acetyl-CoA carboxylase (EC 6.4.1.2), encoded by WP_068080767.1 and WP_068082337.1 and WP_068091854.1 and WP_084454884.1.
- Acyl carrier protein + Malonyl-CoA ⇌ CoA + Malonyl-[acyl-carrier protein] in the cytosol. Malonyl-CoA-ACP transacylase (EC 2.3.1.86), encoded by WP_068094202.1.
- Acetoacetyl-ACP + 14 H+ + 4 Malonyl-[acyl-carrier protein] + 10 NADPH → 4 Acyl carrier protein + 4 CO2 + Dodecanoyl-ACP (n-C12:0ACP) + 5 H2O + 10 NADP+ in the cytosol. Fatty acid biosynthesis (n-C12:0), encoded by WP_068080631.1 and WP_068089873.1 and WP_068091021.1 and WP_068094233.1.
- Acyl carrier protein + Acetyl-CoA ⇌ Acetyl-ACP + CoA in the cytosol. Acetyl-CoA ACP transacylase (EC 2.3.1.86), encoded by WP_068080147.1 or WP_068091021.1 or (WP_068080147.1 and WP_068091019.1).
- Acetyl-ACP + H+ + Malonyl-[acyl-carrier protein] → Acyl carrier protein + Acetoacetyl-ACP + CO2 in the cytosol. Beta-ketoacyl-ACP synthase (EC 2.3.1.86), encoded by WP_068080147.1 or WP_068091021.1.
- Acetoacetyl-ACP + 17 H+ + 5 Malonyl-[acyl-carrier protein] + 12 NADPH → 5 Acyl carrier protein + 5 CO2 + 6 H2O + Myristoyl-ACP (n-C14:0ACP) + 12 NADP+ in the cytosol. Fatty acid biosynthesis (n-C14:0), encoded by WP_068080631.1 and WP_068089873.1 and WP_068091021.1 and WP_068094233.1.
- Acetoacetyl-ACP + 20 H+ + 6 Malonyl-[acyl-carrier protein] + 14 NADPH → 6 Acyl carrier protein + 6 CO2 + 7 H2O + 14 NADP+ + Palmitoyl-ACP (n-C16:0ACP) in the cytosol. Fatty acid biosynthesis (n-C16:0), encoded by WP_068080631.1 and WP_068089873.1 and WP_068091021.1 and WP_068094233.1.
- Dodecanoyl-ACP (n-C12:0ACP) + 2 H+ + Malonyl-[acyl-carrier protein] + NADPH → (R)-3-Hydroxytetradecanoyl-[acyl-carrier protein] + Acyl carrier protein + CO2 + NADP+ in the cytosol. 3-hydroxy-myristoyl-ACP synthesis, encoded by WP_068091021.1 and WP_068094233.1.
- Acetyl-CoA + H+ + Malonyl-[acyl-carrier protein] → Acetoacetyl-ACP + CO2 + CoA in the cytosol. Beta-ketoacyl-ACP synthase (2) (EC 2.3.1.180), encoded by WP_068080147.1 or WP_068091021.1.
- H+ + Malonyl-[acyl-carrier protein] → Acetyl-ACP + CO2 in the cytosol. Malonyl-ACP decarboxylase (EC 4.1.1.87), encoded by WP_068080147.1 or WP_068091021.1.
- 3-Oxododecanoyl-CoA + CoA → Acetyl-CoA + Decanoyl-CoA (n-C10:0CoA) in the cytosol. Acetyl-CoA C-acyltransferase (decanoyl-CoA) (r) (EC 2.3.1.9), encoded by WP_068079944.1 or WP_068083019.1 or WP_068085356.1 or WP_068086923.1 or WP_068088918.1.
- H2O + 0.02 CDPdiacylglycerol (E coli) → CMP + 2 H+ + 0.02 Phosphatidate (E.coli) in the cytosol. CDP-Diacylglycerol pyrophostatase (Ecoli), no gene assigned.
- CTP + H+ + 0.02 Phosphatidate (E.coli) ⇌ Diphosphate + 0.02 CDPdiacylglycerol (E coli) in the cytosol. CDP-Diacylglycerol synthetase (Ecoli), encoded by WP_084454880.1.
- 3-Oxododecanoyl-CoA + H+ + NADH ⇌ (S)-3-Hydroxydodecanoyl-CoA + NAD+ in the cytosol. 3-hydroxyacyl-CoA dehydrogenase (3-oxododecanoyl-CoA) (EC 1.1.1.35), encoded by WP_068079942.1 or WP_068088854.1 or WP_068092988.1.
- (S)-3-Hydroxydodecanoyl-CoA + NAD+ → 3-Oxododecanoyl-CoA + H+ + NADH in the cytosol. 3-hydroxyacyl-CoA dehydrogenase (3-oxododecanoyl-CoA) (EC 1.1.1.35), encoded by WP_068086735.1 or WP_068088382.1 or WP_068088854.1.
- 3-Oxooctadecanoyl-CoA + H+ + NADH ⇌ (S)-3-Hydroxyoctadecanoyl-CoA + NAD+ in the cytosol. 3-hydroxyacyl-CoA dehydrogenase (3-oxooctadecanoyl-CoA), peroxisomal (EC 1.1.1.35), encoded by WP_068088854.1 or WP_068092988.1.
- (S)-3-Hydroxyoctadecanoyl-CoA + NAD+ → 3-Oxooctadecanoyl-CoA + H+ + NADH in the cytosol. 3-hydroxyacyl-CoA dehydrogenase (3-oxooctadecanoyl-CoA) (EC 1.1.1.35), encoded by WP_068088382.1 or WP_068088854.1.

Genes: WP_068079944.1, WP_068083019.1, WP_068085356.1, WP_068086805.1, WP_068086923.1, WP_068088918.1, WP_068090329.1, WP_068092308.1, WP_068080767.1, WP_068082337.1, WP_068091854.1, WP_084454884.1, WP_068079940.1, WP_068086628.1, WP_068086723.1, WP_068086734.1, WP_068086751.1, WP_068092064.1, WP_068080147.1, WP_068091021.1, WP_068091019.1, WP_068080631.1, WP_068089873.1, WP_068094233.1, WP_068086745.1, WP_068087038.1, WP_068088382.1, WP_068088778.1, WP_068088867.1, WP_068088924.1, WP_068090337.1, WP_084454880.1, WP_068086727.1, WP_068088854.1, WP_068088939.1, WP_068092988.1, WP_068086735.1, WP_068079942.1, WP_068089131.1, WP_068094202.1